7-cyano-7-deazaguanine biosynthesis in Mesotoga infera

Class: Purine metabolism. Proteins placed by automatic annotation (unreviewed entries).

Member: 6-carboxytetrahydropterin synthase (EC 4.1.2.50). Genes: MESINF_0396 (A0A7Z7LDU2)
  7,8-dihydroneopterin 3'-triphosphate + H2O = 6-carboxy-5,6,7,8-tetrahydropterin + triphosphate + acetaldehyde + 2 H(+) [RHEA:27966]
